Tetrahydrofolate interconversion in Anaerocolumna chitinilytica

Class: One-carbon metabolism. Proteins placed by automatic annotation (unreviewed entries).

Member: glycine hydroxymethyltransferase (EC 2.1.2.1). Genes: glyA (bsdcttw_12470, A0A7I8DPJ4)
  (6R)-5,10-methylene-5,6,7,8-tetrahydrofolate + glycine + H2O = (6S)-5,6,7,8-tetrahydrofolate + L-serine [RHEA:15481]
Member: formate--tetrahydrofolate ligase (EC 6.3.4.3). Genes: fhs (bsdcttw_29020, A0A7I8DRH3)
  (6S)-5,6,7,8-tetrahydrofolate + formate + ATP = (6R)-10-formyltetrahydrofolate + ADP + phosphate [RHEA:20221]
Member: methenyltetrahydrofolate cyclohydrolase (EC 3.5.4.9); methylenetetrahydrofolate dehydrogenase (NADP(+)) (EC 1.5.1.5). Genes: folD (bsdcttw_28700, A0A7I8DN73)
  (6R)-5,10-methenyltetrahydrofolate + H2O = (6R)-10-formyltetrahydrofolate + H(+) [RHEA:23700]
  (6R)-5,10-methylene-5,6,7,8-tetrahydrofolate + NADP(+) = (6R)-5,10-methenyltetrahydrofolate + NADPH [RHEA:22812]
Other members. Genes: bsdcttw_13640 (A0A7I8DIN7)
